Siroheme biosynthesis in Oryzicola mucosus

Class: Porphyrin-containing compound metabolism. Proteins placed by automatic annotation (unreviewed entries).

Sub-pathway: sirohydrochlorin from precorrin-2
Step 1 of 1: precorrin-2 dehydrogenase (EC 1.3.1.76). Genes: cobA (ICI42_03280, A0A8J6PRB0), cobA (ICI42_11990, A0A8J6PTT9)
  precorrin-2 + NAD(+) = sirohydrochlorin + NADH + 2 H(+) [RHEA:15613]

Not placed at a step:
Other members. Genes: cobA (ICI42_09065, A0A8J6PN24)
